L-histidine biosynthesis in Vibrio proteolyticus NBRC 13287

Class: Amino-acid biosynthesis. Proteins placed by automatic annotation (unreviewed entries).

Sub-pathway: L-histidine from 5-phospho-alpha-D-ribose 1-diphosphate
Step 1 of 9: ATP phosphoribosyltransferase (EC 2.4.2.17). Genes: hisG (VPR01S_03_00090, U2ZEG7)
  1-(5-phospho-beta-D-ribosyl)-ATP + diphosphate = 5-phospho-alpha-D-ribose 1-diphosphate + ATP [RHEA:18473]
Step 3 of 9: phosphoribosyl-AMP cyclohydrolase (EC 3.5.4.19); phosphoribosyl-ATP diphosphatase (EC 3.6.1.31). Genes: hisI (VPR01S_03_00020, U3B8C2)
  1-(5-phospho-beta-D-ribosyl)-5'-AMP + H2O = 1-(5-phospho-beta-D-ribosyl)-5-[(5-phospho-beta-D-ribosylamino)methylideneamino]imidazole-4-carboxamide [RHEA:20049]
  1-(5-phospho-beta-D-ribosyl)-ATP + H2O = 1-(5-phospho-beta-D-ribosyl)-5'-AMP + diphosphate + H(+) [RHEA:22828]
Step 4 of 9: 1-(5-phosphoribosyl)-5-[(5-phosphoribosylamino)methylideneamino]imidazole-4-carboxamide isomerase (EC 5.3.1.16). Genes: hisA (VPR01S_03_00040, U2ZEG2)
  1-(5-phospho-beta-D-ribosyl)-5-[(5-phospho-beta-D-ribosylamino)methylideneamino]imidazole-4-carboxamide = 5-[(5-phospho-1-deoxy-D-ribulos-1-ylimino)methylamino]-1-(5-phospho-beta-D-ribosyl)imidazole-4-carboxamide [RHEA:15469]
Step 5 of 9: imidazole glycerol-phosphate synthase (EC 4.3.2.10). Genes: hisF (VPR01S_03_00030, U2ZXD7)
  5-[(5-phospho-1-deoxy-D-ribulos-1-ylimino)methylamino]-1-(5-phospho-beta-D-ribosyl)imidazole-4-carboxamide + L-glutamine = D-erythro-1-(imidazol-4-yl)glycerol 3-phosphate + 5-amino-1-(5-phospho-beta-D-ribosyl)imidazole-4-carboxamide + L-glutamate + H(+) [RHEA:24793]
Step 5 of 9: imidazole glycerol-phosphate synthase (EC 4.3.2.10); glutaminase (EC 3.5.1.2). Genes: hisH (VPR01S_03_00050, U2ZYB9)
  5-[(5-phospho-1-deoxy-D-ribulos-1-ylimino)methylamino]-1-(5-phospho-beta-D-ribosyl)imidazole-4-carboxamide + L-glutamine = D-erythro-1-(imidazol-4-yl)glycerol 3-phosphate + 5-amino-1-(5-phospho-beta-D-ribosyl)imidazole-4-carboxamide + L-glutamate + H(+) [RHEA:24793]
  L-glutamine + H2O = L-glutamate + NH4(+) [RHEA:15889]
Step 6 of 9: imidazoleglycerol-phosphate dehydratase (EC 4.2.1.19); histidinol-phosphatase (EC 3.1.3.15). Genes: hisB (VPR01S_03_00060, U3BHE0)
  D-erythro-1-(imidazol-4-yl)glycerol 3-phosphate = 3-(imidazol-4-yl)-2-oxopropyl phosphate + H2O [RHEA:11040]
  L-histidinol phosphate + H2O = L-histidinol + phosphate [RHEA:14465]
Step 7 of 9: histidinol-phosphate transaminase (EC 2.6.1.9). Genes: hisC (VPR01S_03_00070, U3B8C7), hisC (VPR01S_11_00020, U3BE47)
  L-histidinol phosphate + 2-oxoglutarate = 3-(imidazol-4-yl)-2-oxopropyl phosphate + L-glutamate [RHEA:23744]
Step 9 of 9: histidinol dehydrogenase (EC 1.1.1.23). Genes: hisD (VPR01S_03_00080, U2ZXE3)
  L-histidinol + 2 NAD(+) + H2O = L-histidine + 2 NADH + 3 H(+) [RHEA:20641]
